Quorum sensing - Guptibacillus hwajinpoensis
KEGG pathway phj02024
Organism: Guptibacillus hwajinpoensis (Prokaryotes > Bacteria > Bacilli > Guptibacillus)
Projected from a reference pathway through KEGG orthologs, so not all of it need apply to this organism.
Class: Cellular Processes > Cellular community - prokaryotes

Quorum sensing (QS) is a regulatory system that allows bacteria to share information about cell density and adjust gene expression accordingly. All QS bacteria produce and release chemical signal molecules called autoinducers (AIs) that increase in concentration as a function of cell density. The most commonly studied AIs belong to one of the following three categories: acylated homoserine lactones, also referred to as AI-1, used by Gram-negative bacteria; peptide signals, used by Gram-positive bacteria; and AI-2, used by both Gram-negative and Gram-positive bacteria. QS can be divided into at least 4 steps: production of AIs by the bacterial cell; release of AIs, either actively or passively, into the surrounding environment; recognition of AIs by specific receptors; and leading to changes in gene regulation once they exceed a threshold concentration. The processes controlled by QS include virulence, competence, conjugation, antibiotic production, motility, sporulation, and biofilm formation.

Interactions and regulation (reference wiring, genes placed by orthology)
- LC071_04680 [luxS] is linked to R-THMF (relation type not given).
- LC071_06380 [spo0F]/LC071_10540 [spo0F] activates spo0A by phosphorylation.
- LC071_04990 [spo0B] activates spo0A by phosphorylation.

Genes
- LC071_04680: S-ribosylhomocysteine lyase [K07173; EC 4.4.1.21]
- hfq (LC071_22295): RNA chaperone Hfq [K03666]
- trpE (LC071_02555): anthranilate synthase component I [K01657; EC 4.1.3.27]
- LC071_03105: ABC transporter substrate-binding protein [K02055]
- LC071_03095: ABC transporter permease subunit [K02053]
- LC071_03100: ABC transporter permease subunit [K02054]
- LC071_01630: ABC transporter substrate-binding protein [K01999]
- LC071_01650: branched-chain amino acid ABC transporter permease [K01997]
- LC071_01645: branched-chain amino acid ABC transporter permease [K01998]
- LC071_01635: ABC transporter ATP-binding protein [K01996]
- LC071_08675: N-acyl homoserine lactonase family protein [K13075; EC 3.1.1.81]
- LC071_01700: long-chain fatty acid--CoA ligase [K01897; EC 6.2.1.3]
- LC071_01730: class I adenylate-forming enzyme family protein [K01897; EC 6.2.1.3]
- LC071_15150: fatty acid--CoA ligase family protein [K01897; EC 6.2.1.3]
- ribD (LC071_02900): bifunctional diaminohydroxyphosphoribosylaminopyrimidine deaminase/5-amino-6-(5-phosphoribosylamino)uracil reductase RibD [K11752; EC 3.5.4.26, 1.1.1.193]
- LC071_11340: DMT family transporter [K09936]
- LC071_11345: DMT family transporter [K09936]
- LC071_20685: ABC transporter permease [K15581]
- LC071_20695: ABC transporter ATP-binding protein [K15583]
- LC071_20700: ATP-binding cassette domain-containing protein [K10823]
- LC071_15695: peptide ABC transporter substrate-binding protein [K02035]
- LC071_20680: peptide ABC transporter substrate-binding protein [K02035]
- LC071_15465: ABC transporter permease subunit [K02033]
- LC071_14460: ABC transporter permease [K02034]
- LC071_15470: ABC transporter permease subunit [K02034]
- LC071_18155: hypothetical protein [K02034]
- LC071_14440: ABC transporter ATP-binding protein [K02031]
- LC071_14445: dipeptide ABC transporter ATP-binding protein [K02032]
- spoIIIJ (LC071_11830): YidC family membrane integrase SpoIIIJ [K03217]
- LC071_18930: competence protein ComK [K02250]
- secD (LC071_17670): protein translocase subunit SecD [K12257]
- secG (LC071_08030): preprotein translocase subunit SecG [K03075]
- secY (LC071_12665): preprotein translocase subunit SecY [K03076]
- yajC (LC071_04895): preprotein translocase subunit YajC [K03210]
- secA (LC071_08315): preprotein translocase subunit SecA [K03070; EC 7.4.2.8]
- ftsY (LC071_21870): signal recognition particle-docking protein FtsY [K03110]
- ffh (LC071_21880): signal recognition particle protein [K03106; EC 3.6.5.4]
- LC071_08350: response regulator transcription factor [K07692]
- LC071_06380: response regulator [K02490]
- LC071_10540: response regulator [K02490]
- LC071_04990: Spo0B C-terminal domain-containing protein [K06375; EC 2.7.-.-]
- spo0A (LC071_03545): sporulation transcription factor Spo0A [K07699]
